# alpha-Linolenic acid metabolism - Coccidioides posadasii
KEGG pathway cpw00592
Organism: Coccidioides posadasii (Eukaryotes > Fungi > Ascomycetes > Eurotiomycetes)
Derived from the reference map by orthology, which does not show that the pathway is active here.
Class: Metabolism > Lipid metabolism

Reactions:
  OPC8-CoA => trans-2-Enoyl-OPC8-CoA. OPC8-CoA + FAD <=> trans-2-Enoyl-OPC8-CoA + FADH2 (R07888, EC 1.3.3.6). Catalysed by acyl-CoA oxidase: CPC735_034340, CPC735_046330, CPC735_046340.
  3-Oxo-OPC8-CoA => OPC6-CoA. OPC6-CoA + Acetyl-CoA <=> CoA + 3-Oxo-OPC8-CoA (R07891, EC 2.3.1.16). Catalysed by acetyl-CoA acyltransferase 1: CPC735_073470, CPC735_049210, CPC735_032630.
  OPC6-CoA => trans-2-Enoyl-OPC6-CoA. OPC6-CoA + FAD <=> trans-2-Enoyl-OPC6-CoA + FADH2 (R07892, EC 1.3.3.6). Catalysed by acyl-CoA oxidase: CPC735_034340, CPC735_046330, CPC735_046340.
  3-Oxo-OPC6-CoA => OPC4-CoA. OPC4-CoA + Acetyl-CoA <=> CoA + 3-Oxo-OPC6-CoA (R07895, EC 2.3.1.16). Catalysed by acetyl-CoA acyltransferase 1: CPC735_073470, CPC735_049210, CPC735_032630.
  OPC4-CoA => trans-2-Enoyl-OPC4-CoA. OPC4-CoA + FAD <=> trans-2-Enoyl-OPC4-CoA + FADH2 (R07896, EC 1.3.3.6). Catalysed by acyl-CoA oxidase: CPC735_034340, CPC735_046330, CPC735_046340.
  3-Oxo-OPC4-CoA => (+)-7-Isojasmonic acid CoA. (+)-7-Isojasmonic acid CoA + Acetyl-CoA <=> CoA + 3-Oxo-OPC4-CoA (R07899, EC 2.3.1.16). Catalysed by acetyl-CoA acyltransferase 1: CPC735_073470, CPC735_049210, CPC735_032630.
  Phosphatidylcholine => (9Z,12Z,15Z)-Octadecatrienoic acid. Phosphatidylcholine + H2O <=> 1-Acyl-sn-glycero-3-phosphocholine + (9Z,12Z,15Z)-Octadecatrienoic acid (R07859, EC 3.1.1.4). Catalysed by TAG lipase / steryl ester hydrolase / phospholipase A2 / LPA acyltransferase: CPC735_063630; cytosolic phospholipase A2: CPC735_065740.
